Betalain biosynthesis - Panicum hallii (Hall's panicgrass)
KEGG pathway phai00965
Organism: Panicum hallii (Hall's panicgrass) (Eukaryotes > Plants > Monocots > Grass family)
Projected from a reference pathway through KEGG orthologs, so not all of it need apply to this organism.
Class: Metabolism > Biosynthesis of other secondary metabolites

Betalains are water-soluble nitrogen-containing pigments that are present in plants belonging to the order Caryophyllales (such as cactus and amaranth families) and in higher fungi. They contain betalamic acid as the chromophore and are classified into two types: betacyanins and betaxanthins. Betacyanins contain a cyclo-DOPA residue and exhibit red/violet coloration, while betaxanthins contain different amino acids or amino side chains and exhibit a yellow/orange coloration. The condensation of betalamic acid with amino acids (including cyclo-DOPA or amines) in plants is a spontaneous reaction, not an enzyme-catalyzed reaction.

Reactions
3,4-Dihydroxy-L-phenylalanine => 4,5-seco-Dopa. 3,4-Dihydroxy-L-phenylalanine + Oxygen <=> 4,5-seco-Dopa (R08836, EC 1.13.11.-). Catalysed by 4,5-DOPA dioxygenase extradiol: 112895607.
3,4-Dihydroxy-L-phenylalanine => Dopamine. 3,4-Dihydroxy-L-phenylalanine <=> Dopamine + CO2 (R02080, EC 4.1.1.28). Catalysed by aromatic-L-amino-acid/L-tryptophan decarboxylase: 112878703, 112888143, 112897228, 112897682, 112897684, 112901937, 112901938, 112902810, 112903284.
